# Photosynthesis > photophosphorylation > chlororespiration > NADH dehydrogenase-like (NDH) complex > electron donor-binding subcomplex E > component NdhS

Organism: Physcomitrium patens
Source: MapMan bin assignment (MapMan store resource 542)

Genes assigned to this bin (1):
- pp3c11_19730v3.1

Identifier: 1.1.8.1.5.1
Parent bin: Photosynthesis > photophosphorylation > chlororespiration > NADH dehydrogenase-like (NDH) complex > electron donor-binding subcomplex E
